Organism: Yoonia rosea. Proteins placed by automatic annotation (unreviewed entries).

Sub-pathway: L-tryptophan from chorismate
Step 1 of 5: anthranilate synthase (EC 4.1.3.27). Genes: trpE (SAMN05421665_0492, A0A1R3WGW5)
  chorismate + L-glutamine = anthranilate + pyruvate + L-glutamate + H(+) [RHEA:21732]
Step 2 of 5: anthranilate phosphoribosyltransferase (EC 2.4.2.18). Genes: trpD (SAMN05421665_0489, A0A1R3WGU0)
  N-(5-phospho-beta-D-ribosyl)anthranilate + diphosphate = 5-phospho-alpha-D-ribose 1-diphosphate + anthranilate [RHEA:11768]
Step 3 of 5: phosphoribosylanthranilate isomerase (EC 5.3.1.24). Genes: trpF (SAMN05421665_1721, A0A1R3WZS7)
  N-(5-phospho-beta-D-ribosyl)anthranilate = 1-(2-carboxyphenylamino)-1-deoxy-D-ribulose 5-phosphate [RHEA:21540]
Step 4 of 5: indole-3-glycerol-phosphate synthase (EC 4.1.1.48). Genes: trpC (SAMN05421665_0487, A0A1R3WIG8)
  1-(2-carboxyphenylamino)-1-deoxy-D-ribulose 5-phosphate + H(+) = (1S,2R)-1-C-(indol-3-yl)glycerol 3-phosphate + CO2 + H2O [RHEA:23476]
Step 5 of 5: tryptophan synthase (EC 4.2.1.20). Genes: trpA (SAMN05421665_1709, A0A1R3WZK9), trpB (SAMN05421665_1719, A0A1R3X311)
  (1S,2R)-1-C-(indol-3-yl)glycerol 3-phosphate + L-serine = D-glyceraldehyde 3-phosphate + L-tryptophan + H2O [RHEA:10532]

Pathway: L-tryptophan biosynthesis (amino-acid biosynthesis) in Yoonia rosea.
